# Bacterial chemotaxis - Klebsiella pneumoniae subsp. pneumoniae KPNIH30
KEGG pathway kpw02030
Organism: Klebsiella pneumoniae subsp. pneumoniae KPNIH30 (Prokaryotes > Bacteria > Enterobacteria > Klebsiella)
Genes are placed on KEGG's reference pathway by orthology. The organism may not use every step.
Class: Cellular Processes > Cell motility

Chemotaxis is the process by which cells sense chemical gradients in their environment and then move towards more favorable conditions. In chemotaxis, events at the receptors control autophosphorylation of the CheA histidine kinase, and the phosphohistidine is the substrate for the response regulator CheY, which catalyzes the transfer of the phosphoryl group to a conserved aspartate. The resulting CheY-P can interact with the switch mechanism in the motor. This interaction causes a change in behavior, such as in direction or speed of rotation of flagella.

Interactions and regulation (reference wiring, genes placed by orthology):
Maltose activates malE.
D-Ribose activates KPNIH30_00050 [rbsB] group (KPNIH30_00050 [rbsB], KPNIH30_01795 [rbsB], KPNIH30_07585 [rbsB], KPNIH30_13765 [rbsB]).
D-Galactose activates KPNIH30_18445 [mglB].
Dipeptide activates KPNIH30_14750 [dppA]/KPNIH30_25500 [dppA].

Genes:
malE (KPNIH30_01435): sugar ABC transporter substrate-binding protein [K10108]
KPNIH30_00050: D-ribose transporter subunit RbsB [K10439]
KPNIH30_01795: transcriptional regulator [K10439]
KPNIH30_07585: ABC transporter substrate-binding protein [K10439]
KPNIH30_13765: sugar ABC transporter substrate-binding protein [K10439]
KPNIH30_18445: sugar ABC transporter substrate-binding protein [K10540]
KPNIH30_14750: peptide ABC transporter substrate-binding protein [K12368]
KPNIH30_25500: peptide ABC transporter substrate-binding protein [K12368]

Compounds on the reference map, across all species:
L-Aspartate; Dipeptide; D-Ribose; D-Galactose; Maltose; Serine

Related pathways:
Flagellar assembly
